MapMan bin: Protein homeostasis > ubiquitin-proteasome system > 26S proteasome > 19S regulatory particle > non-ATPase components > regulatory component RPN8
Species: Musa acuminata
Database: MapMan bin assignment (PLAZA 5.0)
Identifier: 19.2.5.2.2.7
Parent bin: Protein homeostasis > ubiquitin-proteasome system > 26S proteasome > 19S regulatory particle > non-ATPase components

Genes assigned to this bin (2):
- Ma08_g20460
- Ma09_g26060
